Organism: Trifolium pratense
Source: MapMan bin assignment (PLAZA 5.0)

Genes assigned to this bin (1):
- TPR.G10468

MapMan bin: Amino acid metabolism > degradation > branched-chain amino acid > leucine > methylglutaconyl-CoA hydratase
Identifier: 4.2.7.5.3
Parent bin: Amino acid metabolism > degradation > branched-chain amino acid > leucine
